Organism: Cannabis sativa
Source: PlantRegMap (part 3 of 5)
Method: promoter scan with the factor's binding motif, no further support

Genes with the motif in their promoter, continued:
PK10620.19, PK10620.19_2, PK10620.21, PK10620.21_2, PK10620.22, PK10620.22_2, PK10620.31, PK10620.31_2, PK10620.3_5, PK10620.5_2, PK10620.7, PK10620.7_2, PK10620.8, PK10622.1_2, PK10623.1, PK10634.1, PK10634.2, PK10637.1, PK10638.1_4, PK10638.1_5, PK10639.1_2, PK10641.1, PK10647.1, PK10647.2, PK10653.1_3,
PK10654.3_2, PK10655.1, PK10658.1, PK10664.1, PK10664.1_2, PK10665.1_4, PK10666.14, PK10666.1_2, PK10666.3_2, PK10668.1, PK10672.1, PK10672.2, PK10677.1, PK10678.1_2, PK10683.2, PK10684.1, PK10684.1_2, PK10685.1_4, PK10685.1_5, PK10685.2_3, PK10685.2_4, PK10686.1, PK10686.1_2, PK10690.1, PK10700.1_3,
PK10701.1_2, PK10701.1_3, PK10701.1_5, PK10702.1_3, PK10703.1, PK10705.1, PK10705.1_2, PK10709.1, PK10709.1_2, PK10710.1, PK10710.3, PK10711.1_3, PK10711.1_4, PK10712.4_2, PK10714.1, PK10717.1, PK10718.1_3, PK10718.2_2, PK10727.1_6, PK10729.1, PK10729.1_2, PK10732.1, PK10738.1, PK10742.1, PK10743.2,
PK10746.2, PK10746.2_2, PK10746.4, PK10746.5, PK10747.1_2, PK10755.1, PK10758.1, PK10763.1, PK10764.1_2, PK10767.1, PK10767.2, PK10767.3, PK10768.1, PK10773.3, PK10773.3_2, PK10775.1_3, PK10775.1_4, PK10781.1, PK10781.2, PK10783.1, PK10783.1_2, PK10785.1, PK10788.1_2, PK10788.1_3, PK10791.1_3,
PK10797.1_2, PK10798.1, PK10798.1_2, PK10799.1, PK10802.1_2, PK10802.1_3, PK10804.1, PK10804.1_2, PK10812.1, PK10816.1, PK10818.1, PK10820.1, PK10827.1, PK10827.1_2, PK10827.2, PK10827.2_2, PK10828.1, PK10836.10, PK10836.11, PK10836.19, PK10836.1_2, PK10836.2_2, PK10836.2_3, PK10836.5, PK10836.7,
PK10836.9_2, PK10839.1, PK10839.2, PK10847.1, PK10847.1_2, PK10849.1_5, PK10849.1_7, PK10852.1_3, PK10853.1, PK10853.1_2, PK10857.1_3, PK10860.1, PK10861.1, PK10862.1_3, PK10862.2, PK10869.1, PK10873.1, PK10873.1_2, PK10873.1_3, PK10874.2, PK10878.1, PK10880.1, PK10882.1, PK10888.1, PK10888.1_2,
PK10890.1, PK10890.1_2, PK10896.1_2, PK10896.1_3, PK10899.1, PK10899.1_3, PK10900.1_2, PK10900.2_4, PK10901.1, PK10901.1_2, PK10901.2, PK10903.2, PK10905.1_2, PK10905.1_4, PK10906.1_3, PK10917.1, PK10918.1, PK10921.1, PK10927.1, PK10927.1_3, PK10928.1, PK10928.1_2, PK10931.1, PK10932.1, PK10936.1_2,
PK10945.1_2, PK10948.1_3, PK10953.1, PK10955.1, PK10959.1_2, PK10959.1_3, PK10968.1_3, PK10971.1, PK10983.32, PK10983.32_2, PK10983.5_21, PK10983.5_27, PK10984.1_2, PK10984.1_3, PK10986.1_2, PK10988.1, PK10990.1, PK10990.1_2, PK10990.2, PK10992.1_2, PK10992.2_2, PK10993.1_2, PK10997.1, PK11000.1, PK11000.1_3,
PK11001.1, PK11003.1, PK11004.1, PK11018.1_24, PK11018.1_32, PK11018.1_34, PK11018.1_38, PK11018.1_47, PK11018.1_53, PK11018.1_56, PK11018.1_6, PK11018.3, PK11018.3_2, PK11018.4, PK11023.1, PK11025.1, PK11027.1, PK11029.1, PK11030.1, PK11030.1_2, PK11030.1_3, PK11030.2, PK11030.2_2, PK11032.1, PK11037.2_3,
PK11037.3_3, PK11037.4_2, PK11042.1_4, PK11043.1, PK11043.2, PK11045.1, PK11047.1, PK11048.1, PK11049.3_2, PK11049.3_3, PK11049.4, PK11049.5, PK11049.5_2, PK11053.2, PK11056.1, PK11056.1_4, PK11056.3, PK11058.2, PK11066.1_5, PK11066.2, PK11066.2_2, PK11066.3, PK11066.3_3, PK11066.6, PK11066.6_2,
PK11066.7, PK11066.8, PK11067.1, PK11068.1, PK11069.1_2, PK11070.1_3, PK11070.1_4, PK11070.1_6, PK11070.2_3, PK11070.2_4, PK11074.1, PK11082.1_2, PK11082.1_3, PK11082.2, PK11082.2_2, PK11085.1, PK11086.1_2, PK11087.1, PK11087.2, PK11088.1_2, PK11089.1_3, PK11090.1, PK11090.1_2, PK11095.1_3, PK11096.1,
PK11100.1_2, PK11100.1_3, PK11101.1_5, PK11102.1, PK11102.1_2, PK11102.1_3, PK11104.1, PK11111.1, PK11112.1, PK11118.1, PK11118.1_2, PK11124.1, PK11125.1, PK11129.1, PK11129.1_2, PK11130.1, PK11130.2, PK11132.1, PK11133.1, PK11146.1, PK11146.1_2, PK11149.2_2, PK11150.1, PK11153.1, PK11162.1_2,
PK11170.2, PK11170.2_2, PK11170.3, PK11170.3_2, PK11170.4_2, PK11171.1_2, PK11173.1, PK11173.1_2, PK11173.1_3, PK11175.1, PK11180.1, PK11185.1, PK11185.1_2, PK11189.1, PK11192.1, PK11193.1, PK11197.1, PK11197.2, PK11202.1, PK11203.1, PK11208.1, PK11208.1_2, PK11212.1, PK11213.1_3, PK11215.1,
PK11215.1_2, PK11215.2, PK11215.2_2, PK11216.1, PK11220.1, PK11224.2, PK11228.1_2, PK11240.2, PK11240.4, PK11247.1, PK11253.1_2, PK11253.2, PK11253.2_2, PK11257.1, PK11258.1, PK11258.1_3, PK11258.1_5, PK11259.1_5, PK11261.1_2, PK11261.5_2, PK11262.1, PK11262.2, PK11263.1, PK11263.1_2, PK11273.1,
PK11274.1, PK11276.1_2, PK11276.1_3, PK11278.1_3, PK11279.1, PK11279.2, PK11281.1_2, PK11281.1_5, PK11281.2, PK11281.3, PK11281.3_2, PK11281.4, PK11281.7, PK11284.1, PK11285.1, PK11297.1_2, PK11300.1, PK11300.1_2, PK11304.1_2, PK11305.1_2, PK11310.1_2, PK11310.1_4, PK11310.3_2, PK11312.1_2, PK11314.1,
PK11317.1, PK11317.2, PK11318.1, PK11322.1_2, PK11324.1, PK11324.2, PK11328.1, PK11328.1_2, PK11328.1_3, PK11329.1, PK11332.1, PK11332.1_2, PK11335.1_4, PK11335.2_2, PK11343.1, PK11345.1, PK11348.2, PK11349.1_2, PK11350.1, PK11356.1_2, PK11356.1_3, PK11369.1_2, PK11369.1_3, PK11374.1, PK11374.1_2,
PK11375.1, PK11375.2, PK11376.1, PK11378.1_2, PK11383.2, PK11383.4, PK11386.2, PK11389.1, PK11395.1, PK11400.1_2, PK11402.1_2, PK11408.1, PK11408.1_2, PK11408.1_3, PK11409.1, PK11414.1_2, PK11414.1_3, PK11414.2_2, PK11414.2_3, PK11416.1, PK11416.1_2, PK11420.1, PK11420.2, PK11420.2_2, PK11421.1,
PK11421.1_2, PK11424.1, PK11425.1, PK11426.1, PK11429.1, PK11442.1_2, PK11446.1_3, PK11446.1_4, PK11448.1, PK11452.1_2, PK11453.1, PK11455.1, PK11456.1_3, PK11469.1, PK11469.1_2, PK11470.2_2, PK11472.1_2, PK11472.2_3, PK11472.3, PK11475.1_3, PK11476.1, PK11476.2, PK11478.1_2, PK11478.1_3, PK11488.1,
PK11490.1_2, PK11491.1_3, PK11493.1, PK11493.1_2, PK11493.2, PK11493.2_2, PK11495.1, PK11495.1_2, PK11497.1, PK11498.2_3, PK11501.1, PK11505.1, PK11507.1_4, PK11508.2, PK11509.1, PK11509.1_2, PK11512.1, PK11516.1, PK11516.1_2, PK11524.1_2, PK11524.1_3, PK11524.1_4, PK11524.1_5, PK11526.1_4, PK11526.2,
PK11527.1, PK11527.1_2, PK11530.1_2, PK11533.1_2, PK11536.3, PK11544.1, PK11545.1_3, PK11550.1, PK11556.1, PK11558.1, PK11562.1, PK11566.1_2, PK11568.1, PK11568.1_2, PK11568.1_3, PK11569.1, PK11571.1_3, PK11572.1, PK11572.1_2, PK11574.1_2, PK11574.1_3, PK11574.1_4, PK11574.2_2, PK11574.2_3, PK11574.2_4,
PK11578.1, PK11585.8, PK11586.1, PK11586.1_2, PK11591.1_3, PK11591.2, PK11594.1, PK11594.1_3, PK11596.1, PK11598.1, PK11608.1, PK11613.1, PK11615.1_2, PK11617.1_3, PK11617.3, PK11617.3_2, PK11621.1, PK11629.1, PK11631.1, PK11631.1_2, PK11639.1, PK11639.1_2, PK11641.1, PK11649.1, PK11650.1,
PK11652.1_2, PK11652.2_2, PK11652.3_2, PK11656.1, PK11660.1, PK11660.2, PK11662.1, PK11664.1_3, PK11664.2, PK11664.2_3, PK11667.1_2, PK11667.1_3, PK11669.1_2, PK11682.1, PK11682.1_2, PK11683.1, PK11683.1_2, PK11691.1_3, PK11691.1_4, PK11692.1, PK11698.1_2, PK11698.2_2, PK11701.1, PK11702.1, PK11705.1,
PK11705.1_2, PK11709.1_2, PK11716.1, PK11718.1, PK11724.1_2, PK11724.1_3, PK11725.1, PK11727.1, PK11727.1_2, PK11732.1, PK11733.1, PK11733.1_2, PK11733.2, PK11733.2_3, PK11737.1, PK11739.1, PK11742.1, PK11742.1_2, PK11743.1_2, PK11745.1_3, PK11745.1_5, PK11745.1_6, PK11746.1_2, PK11746.1_3, PK11749.1,
PK11751.1_2, PK11753.1, PK11754.1, PK11758.1_2, PK11758.1_3, PK11758.2_2, PK11758.2_3, PK11764.1, PK11765.1_3, PK11767.1, PK11767.1_2, PK11771.2_2, PK11771.2_4, PK11773.1, PK11773.1_2, PK11776.1, PK11778.1_2, PK11787.1_2, PK11787.1_4, PK11788.1, PK11789.1, PK11793.1, PK11801.1_3, PK11801.1_4, PK11801.2_2,
PK11801.2_3, PK11801.2_4, PK11801.3_3, PK11801.3_5, PK11801.4_3, PK11801.4_4, PK11801.5, PK11808.1, PK11808.1_2, PK11808.2, PK11808.2_2, PK11809.1_3, PK11809.2, PK11816.1, PK11819.1, PK11829.1, PK11829.1_20, PK11829.1_23, PK11831.1, PK11840.1, PK11841.1, PK11842.1_4, PK11842.1_5, PK11843.1_3, PK11843.1_4,
PK11843.4, PK11857.1, PK11857.1_2, PK11862.1, PK11867.1, PK11873.1, PK11874.1, PK11876.1_2, PK11881.1, PK11881.1_2, PK11885.1, PK11885.3, PK11891.1, PK11894.1_2, PK11895.1_2, PK11895.2, PK11895.3, PK11896.1, PK11905.1_4, PK11908.2, PK11908.2_2, PK11908.3_2, PK11908.3_3, PK11908.4, PK11908.4_2,
PK11908.8, PK11908.8_2, PK11910.1_2, PK11924.1_2, PK11925.1, PK11925.1_2, PK11929.1, PK11929.1_2, PK11930.1_2, PK11930.2_2, PK11933.1, PK11934.1, PK11935.1, PK11938.1, PK11940.1_2, PK11940.2_2, PK11942.1, PK11942.1_2, PK11945.1_3, PK11945.4_2, PK11949.1, PK11949.2, PK11950.1, PK11952.1, PK11955.1,
PK11955.3, PK11956.1, PK11956.1_2, PK11964.1, PK11964.1_2, PK11965.1_3, PK11965.2_3, PK11970.1_2, PK11972.1, PK11972.1_2, PK11973.1, PK11979.1, PK11980.1_16, PK11981.1_2, PK11988.1, PK11988.1_2, PK11990.1_2, PK11991.1, PK11991.2, PK11999.1, PK11999.1_2, PK12002.1, PK12005.1, PK12007.3, PK12010.1,
PK12011.1, PK12011.2, PK12011.3_2, PK12013.1, PK12015.1, PK12017.1, PK12018.2, PK12018.3, PK12018.3_2, PK12019.1, PK12022.1, PK12022.1_4, PK12024.1, PK12027.1_2, PK12027.1_3, PK12027.2, PK12027.2_2, PK12030.1, PK12030.1_2, PK12035.2, PK12037.1, PK12040.1_2, PK12041.1, PK12047.1_2, PK12047.1_3,
PK12048.2, PK12048.2_2, PK12048.2_5, PK12050.2, PK12051.1, PK12051.2, PK12053.1, PK12054.1, PK12056.1, PK12059.1_2, PK12059.2, PK12061.1, PK12061.1_2, PK12061.1_3, PK12063.1, PK12063.1_2, PK12067.1, PK12070.1, PK12076.1, PK12076.1_2, PK12076.2, PK12076.2_2, PK12080.1_2, PK12086.1, PK12091.1,
PK12101.1, PK12101.1_2, PK12107.1_2, PK12111.2, PK12113.2, PK12123.1, PK12123.1_2, PK12123.3, PK12124.1, PK12132.14, PK12132.3, PK12133.1_2, PK12138.1, PK12138.1_2, PK12147.1_2, PK12151.1, PK12151.2, PK12152.1, PK12152.1_3, PK12157.1, PK12159.1_4, PK12162.1_2, PK12162.2, PK12167.1_2, PK12168.1,
PK12172.1, PK12172.1_2, PK12173.1, PK12173.1_2, PK12174.1, PK12176.1, PK12179.1_5, PK12181.1_2, PK12181.2, PK12188.1_8, PK12195.1, PK12206.1, PK12208.2, PK12208.2_2, PK12212.1_2, PK12212.1_3, PK12215.1, PK12215.1_2, PK12216.1, PK12218.1_3, PK12218.1_4, PK12218.3, PK12221.2, PK12224.1, PK12226.1,
PK12226.1_2, PK12230.1, PK12230.1_2, PK12231.1, PK12232.1, PK12232.1_2, PK12232.1_3, PK12233.1, PK12233.1_2, PK12234.1, PK12235.1_2, PK12237.1, PK12239.1, PK12239.1_2, PK12240.1, PK12243.1, PK12243.2, PK12254.1_3, PK12255.4, PK12255.4_2, PK12257.2, PK12259.1_2, PK12264.3_3, PK12265.1, PK12266.1,
PK12268.1, PK12268.1_4, PK12269.1, PK12273.1, PK12273.1_2, PK12273.2_2, PK12273.2_3, PK12274.1_2, PK12275.4_2, PK12275.4_5, PK12275.4_6, PK12275.6, PK12279.2_2, PK12281.1_2, PK12283.1, PK12285.1_2, PK12289.1_3, PK12289.2_3, PK12297.1, PK12298.2, PK12300.1, PK12300.1_3, PK12301.1_4, PK12304.1_2, PK12305.1_2,
PK12305.1_3, PK12307.1, PK12311.1_2, PK12324.1, PK12327.1_2, PK12327.2, PK12333.1, PK12338.1_5, PK12339.1, PK12339.2, PK12341.1, PK12343.1, PK12344.1, PK12347.1, PK12347.2, PK12347.2_2, PK12348.1_2, PK12348.1_3, PK12348.3, PK12348.3_2, PK12353.1, PK12357.1_2, PK12360.1, PK12361.1_3, PK12362.1,
PK12363.1, PK12363.1_2, PK12367.1, PK12376.1_2, PK12379.1, PK12379.1_2, PK12383.2, PK12394.1, PK12399.1_2, PK12402.1_3, PK12403.1, PK12403.1_3, PK12403.2_2, PK12404.1_5, PK12404.1_8, PK12405.1, PK12405.1_2, PK12405.1_3, PK12406.1, PK12412.1_3, PK12415.1, PK12416.1, PK12417.1, PK12422.1, PK12426.1_2,
PK12427.1_5, PK12431.1, PK12431.1_2, PK12435.1, PK12435.1_2, PK12439.1, PK12439.1_2, PK12439.2, PK12445.1, PK12447.2, PK12455.1, PK12455.1_2, PK12456.1, PK12456.2, PK12457.1, PK12457.2, PK12457.3, PK12457.5, PK12461.1, PK12461.1_3, PK12464.2, PK12471.1, PK12477.1_3, PK12477.1_4, PK12478.1,
PK12478.1_2, PK12485.1_2, PK12488.1_2, PK12493.1, PK12493.1_2, PK12493.2, PK12493.2_2, PK12495.1_2, PK12495.1_4, PK12497.1, PK12503.1_5, PK12503.1_8, PK12505.1_2, PK12508.1, PK12517.1, PK12517.1_3, PK12518.2, PK12520.2_2, PK12521.1, PK12525.1, PK12525.2, PK12530.1_2, PK12534.1, PK12535.1_2, PK12537.1,
PK12539.1, PK12540.1_2, PK12541.2, PK12544.1_2, PK12548.1, PK12549.2, PK12551.1, PK12551.1_2, PK12552.2, PK12558.1, PK12562.1_4, PK12562.1_5, PK12563.1_2, PK12572.1_3, PK12572.1_4, PK12574.1, PK12578.1, PK12583.1, PK12583.1_2, PK12583.2, PK12583.2_2, PK12586.1_4, PK12600.1, PK12608.1_2, PK12610.1,
PK12614.1, PK12614.1_2, PK12618.1_2, PK12618.1_4, PK12618.2, PK12619.1, PK12620.1, PK12621.3, PK12621.3_2, PK12625.1_2, PK12626.1, PK12629.1, PK12629.1_3, PK12630.1_4, PK12631.1, PK12631.4, PK12633.2, PK12637.1_3, PK12638.1_2, PK12638.1_3, PK12638.2, PK12639.1_3, PK12648.1, PK12649.1, PK12651.1,
PK12651.1_3, PK12652.1, PK12655.1, PK12658.1_5, PK12658.1_6, PK12662.1, PK12670.1_3, PK12670.1_4, PK12671.1_2, PK12671.2_2, PK12672.1_2, PK12677.1, PK12677.1_2, PK12680.1_2, PK12689.1, PK12694.1_2, PK12694.1_3, PK12694.1_4, PK12694.1_5, PK12696.1, PK12700.1_2, PK12702.1, PK12702.1_2, PK12707.1_5, PK12707.3,
PK12707.3_2, PK12707.4, PK12709.2, PK12717.1_2, PK12717.1_3, PK12717.1_4, PK12718.1, PK12724.1, PK12724.1_4, PK12726.1, PK12726.2, PK12727.1, PK12727.1_2, PK12732.2, PK12735.1, PK12736.1, PK12740.1_2, PK12740.1_3, PK12743.1, PK12745.1_2, PK12753.1, PK12757.1, PK12769.1, PK12769.1_2, PK12769.2,
PK12772.2, PK12772.3, PK12787.1_4, PK12789.1, PK12791.1_2, PK12791.1_4, PK12791.1_6, PK12791.2, PK12792.1, PK12792.2, PK12792.5, PK12796.3, PK12796.3_2, PK12796.4, PK12797.1, PK12797.1_2, PK12806.1, PK12806.2, PK12808.1_3, PK12811.1, PK12813.1, PK12815.1, PK12815.1_2, PK12818.15, PK12818.1_8,
PK12818.36, PK12825.1_2, PK12827.1_2, PK12832.1_3, PK12834.1_14, PK12836.1, PK12843.1, PK12843.1_2, PK12844.1, PK12844.2, PK12845.1_3, PK12845.1_4, PK12845.1_6, PK12849.2, PK12849.2_2, PK12852.1_2, PK12852.1_3, PK12853.1_2, PK12853.1_3, PK12857.1_3, PK12863.1_3, PK12864.1_2, PK12868.1, PK12875.1, PK12878.1_2,
PK12879.1_2, PK12881.1, PK12883.1_2, PK12885.1_2, PK12889.1, PK12889.1_2, PK12894.1, PK12894.1_2, PK12896.1, PK12897.1_3, PK12900.1, PK12900.2, PK12903.1, PK12903.1_2, PK12910.1, PK12910.1_2, PK12912.11, PK12912.7, PK12917.1_2, PK12918.1, PK12921.1, PK12922.1, PK12922.2, PK12923.1, PK12929.1_2,
PK12930.1, PK12930.1_2, PK12933.1, PK12936.1, PK12948.1, PK12951.1, PK12953.1, PK12957.1, PK12959.1, PK12959.1_2, PK12965.1, PK12970.1, PK12971.3_2, PK12973.1_3, PK12977.1, PK12982.1, PK12987.1, PK12987.1_2, PK12992.1, PK12998.1, PK12998.1_2, PK13002.1, PK13004.1, PK13004.1_2, PK13004.1_3,
PK13006.1, PK13012.1, PK13014.1, PK13020.1, PK13020.1_2, PK13020.2, PK13020.2_2, PK13020.3, PK13021.1_3, PK13024.1, PK13026.1, PK13029.1, PK13031.1, PK13049.1, PK13050.1, PK13054.1, PK13059.1, PK13059.1_2, PK13064.1, PK13064.1_3, PK13064.1_4, PK13064.2, PK13064.2_2, PK13064.3, PK13064.3_2,
PK13064.3_3, PK13069.1_2, PK13070.1_3, PK13084.1, PK13084.1_2, PK13095.3, PK13103.1, PK13108.1_2, PK13111.1, PK13111.1_2, PK13115.1_2, PK13116.1_2, PK13116.1_3, PK13118.1, PK13118.1_3, PK13119.1, PK13121.1_2, PK13127.1, PK13136.7, PK13139.1_4, PK13141.1_2, PK13143.1_2, PK13149.1_2, PK13151.2, PK13158.1,
PK13158.1_2, PK13161.1, PK13161.2, PK13165.2, PK13165.2_2, PK13173.1, PK13175.1, PK13175.1_2, PK13176.1, PK13178.1_2, PK13180.1, PK13180.1_2, PK13189.1, PK13195.1_2, PK13200.2, PK13205.1_2, PK13205.1_3, PK13207.1, PK13207.1_4, PK13210.1, PK13213.1_2, PK13213.1_3, PK13214.1_2, PK13216.1, PK13216.1_2,
PK13217.1, PK13219.1_4, PK13219.2_3, PK13221.1, PK13236.1_2, PK13239.2_2, PK13240.1_4, PK13241.1, PK13243.1_6, PK13243.1_7, PK13251.1_2, PK13254.1_3, PK13254.1_4, PK13260.1_2, PK13260.1_3, PK13260.1_4, PK13268.4, PK13269.1, PK13269.2, PK13271.1_2, PK13271.1_3, PK13277.1, PK13277.1_2, PK13277.1_3, PK13277.1_4,
PK13280.1, PK13280.18, PK13280.20, PK13280.26, PK13283.1_3, PK13286.1, PK13286.1_2, PK13305.6, PK13306.1, PK13307.1, PK13313.1_5, PK13314.1, PK13316.1_3, PK13316.2_3, PK13316.4, PK13319.1_2, PK13320.1, PK13321.1_5, PK13324.1, PK13324.1_2, PK13331.1_5, PK13331.1_6, PK13336.1_4, PK13339.1_3, PK13339.1_5,
PK13341.1_2, PK13342.1_3, PK13346.1_3, PK13346.1_4, PK13346.1_6, PK13350.1_5, PK13350.1_9, PK13359.1, PK13362.2, PK13365.1, PK13372.2, PK13372.2_2, PK13376.1, PK13378.1, PK13379.1, PK13379.1_2, PK13396.1_2, PK13401.1, PK13403.1, PK13406.1_2, PK13413.1, PK13414.1_3, PK13420.1, PK13421.1, PK13429.1,
PK13429.1_2, PK13431.2, PK13431.2_2, PK13442.1, PK13444.1_2, PK13446.1_2, PK13447.1_2, PK13447.1_3, PK13452.1, PK13453.1, PK13455.1_2, PK13455.1_3, PK13455.2, PK13455.2_2, PK13456.1, PK13470.1, PK13471.1_2, PK13471.1_3, PK13473.1_2, PK13473.1_4, PK13477.3, PK13480.1, PK13481.2_2, PK13481.2_4, PK13485.1,
PK13486.1_2, PK13493.1_2, PK13505.1, PK13506.1, PK13506.2, PK13506.3, PK13506.3_2, PK13509.1_2, PK13515.1, PK13517.1_3, PK13517.1_4, PK13520.1, PK13522.1, PK13522.1_2, PK13522.2, PK13522.2_2, PK13532.1_4, PK13532.2_4, PK13535.1, PK13535.2, PK13537.1, PK13537.2, PK13539.1, PK13540.1, PK13540.2_2,
PK13541.1, PK13550.1, PK13550.1_2, PK13550.1_3, PK13550.2, PK13550.2_2, PK13551.1_2, PK13553.1, PK13553.1_2, PK13555.1, PK13556.1, PK13557.1, PK13560.1, PK13560.2_2, PK13560.4, PK13563.1, PK13566.1, PK13566.1_2, PK13566.2, PK13566.3, PK13567.1, PK13573.1_2, PK13574.1, PK13575.1, PK13577.1,
PK13577.1_2, PK13577.1_3, PK13577.1_4, PK13577.1_5, PK13585.1, PK13585.1_2, PK13585.1_3, PK13585.1_4, PK13585.1_5, PK13586.1_2, PK13595.1, PK13601.1_2, PK13602.1, PK13605.1, PK13607.1_2, PK13607.2_2, PK13608.1_2, PK13609.1_3, PK13611.1_4, PK13611.1_5, PK13615.1, PK13617.1, PK13621.1, PK13623.1, PK13626.1,
PK13626.1_4, PK13629.4, PK13629.5, PK13634.1, PK13634.1_2, PK13634.2_2, PK13637.1, PK13637.1_2, PK13638.1_2, PK13646.1_2, PK13646.1_3, PK13646.1_4, PK13646.2, PK13646.2_2, PK13650.2_3, PK13659.1, PK13659.1_2, PK13660.1, PK13667.1_3, PK13668.1, PK13669.1, PK13677.1, PK13678.1, PK13681.1, PK13683.1,
PK13696.1, PK13699.1_2, PK13701.1, PK13701.1_2, PK13705.1, PK13705.1_2, PK13706.1, PK13732.1, PK13732.1_2, PK13733.1_6, PK13734.2, PK13734.2_2, PK13746.1, PK13746.1_2, PK13747.1, PK13747.2, PK13747.2_2, PK13747.3, PK13752.1, PK13754.1_3, PK13754.1_4, PK13754.2, PK13755.1, PK13760.1_2, PK13760.1_3,
PK13761.1_2, PK13761.1_3, PK13761.1_4, PK13763.1_3, PK13764.1, PK13764.1_2, PK13764.2, PK13764.2_2, PK13765.1, PK13765.1_2, PK13766.2_2, PK13766.3, PK13767.1, PK13770.1, PK13776.1, PK13779.1, PK13784.1, PK13785.1_2, PK13786.1, PK13788.2, PK13793.1_2, PK13793.1_3, PK13800.1, PK13800.1_2, PK13801.1,
PK13802.1, PK13802.2, PK13806.1_2, PK13818.2, PK13819.1_3, PK13820.1_4, PK13831.1_2, PK13833.1, PK13838.1_3, PK13842.1_2, PK13843.1, PK13848.1_2, PK13848.1_3, PK13850.1_2, PK13850.1_4, PK13850.2_2, PK13850.2_4, PK13858.1_2, PK13858.1_3, PK13860.1_2, PK13862.1_2, PK13864.1_2, PK13864.1_3, PK13864.2_3, PK13864.2_4,
PK13871.1, PK13874.1, PK13891.1, PK13891.1_5, PK13892.1, PK13893.1, PK13904.1_2, PK13907.1, PK13910.1, PK13914.1, PK13917.1, PK13918.1, PK13922.1_2, PK13924.1, PK13924.1_2, PK13924.2, PK13924.2_2, PK13927.1, PK13933.1, PK13935.1_2, PK13935.1_4, PK13938.1_3, PK13938.1_4, PK13941.1, PK13946.1,
PK13949.1_3, PK13952.1_2, PK13953.1_2, PK13955.1_2, PK13960.1_2, PK13960.2_2, PK13960.3, PK13974.1, PK13974.1_2, PK13974.1_3, PK13974.1_4, PK13976.1, PK13983.1, PK13985.1_2, PK13986.1, PK13991.1, PK13992.1, PK13996.1_2, PK14003.1, PK14006.1_16, PK14009.1_2, PK14011.3, PK14023.1, PK14023.1_2, PK14023.2,
PK14030.1, PK14031.1, PK14031.1_2, PK14033.1_2, PK14033.1_3, PK14033.1_4, PK14033.2, PK14042.1, PK14043.1_2, PK14043.2, PK14045.1, PK14046.1_3, PK14050.1, PK14059.1, PK14062.1, PK14062.1_2, PK14065.1, PK14066.1, PK14066.2, PK14069.1_2, PK14069.1_7, PK14069.1_8, PK14070.1_5, PK14070.1_6, PK14073.1,
PK14073.1_4, PK14075.1, PK14075.2, PK14077.1, PK14077.1_3, PK14084.1, PK14086.1, PK14086.1_2, PK14086.1_3, PK14089.1, PK14089.1_2, PK14089.1_3, PK14095.1, PK14095.2, PK14097.1, PK14103.1, PK14107.1, PK14107.1_2, PK14107.1_4, PK14112.1_2, PK14117.1_2, PK14117.1_3, PK14119.1_2, PK14132.1_2, PK14137.1_2,
PK14142.1, PK14142.1_2, PK14144.1, PK14145.1, PK14150.1_2, PK14151.2, PK14153.1_2, PK14157.1_2, PK14163.1, PK14166.1, PK14168.1, PK14171.1_2, PK14171.1_3, PK14175.1_5, PK14175.2, PK14177.2, PK14177.2_2, PK14180.1, PK14180.1_2, PK14181.1_6, PK14183.1, PK14183.1_2, PK14184.1, PK14190.1, PK14195.1_3,
PK14195.1_5, PK14196.1, PK14215.1, PK14218.1, PK14233.2, PK14233.2_2, PK14245.1, PK14245.2, PK14248.1, PK14250.1_5, PK14251.1, PK14252.1, PK14253.1, PK14253.2, PK14258.1, PK14260.1, PK14260.1_4, PK14261.2, PK14262.1, PK14272.1, PK14273.1, PK14273.1_2, PK14275.1, PK14275.1_2, PK14277.1,
PK14278.1_3, PK14278.1_5, PK14279.1, PK14279.1_2, PK14281.1, PK14281.2, PK14282.2, PK14282.2_2, PK14282.2_3, PK14284.1_2, PK14284.1_3, PK14285.1_2, PK14287.1, PK14290.1, PK14290.1_3, PK14297.1_2, PK14297.1_3, PK14297.2_2, PK14297.2_3, PK14300.1, PK14301.1, PK14308.1, PK14309.1, PK14312.1_2, PK14315.1,
PK14315.1_2, PK14316.1_2, PK14318.1, PK14318.2, PK14318.3, PK14323.1, PK14326.1_4, PK14327.1_2, PK14331.1_2, PK14331.1_3, PK14334.1, PK14334.1_2, PK14337.1, PK14337.1_2, PK14337.1_3, PK14337.1_4, PK14349.1, PK14350.1, PK14355.1, PK14356.1_6, PK14358.1, PK14358.2, PK14359.2, PK14365.1, PK14373.1,
PK14380.1_2, PK14380.1_4, PK14388.1, PK14388.1_2, PK14390.1_5, PK14390.2, PK14391.1, PK14396.1, PK14396.1_2, PK14397.1_2, PK14403.1, PK14407.1_2, PK14407.1_3, PK14411.1, PK14412.1, PK14413.1, PK14413.1_2, PK14414.1_3, PK14424.1, PK14428.1_3, PK14436.1_2, PK14436.5, PK14437.1_2, PK14438.1_2, PK14438.1_3,
PK14442.1, PK14442.2, PK14443.1_2, PK14445.1, PK14447.1_4, PK14450.1, PK14451.1_3, PK14452.1, PK14455.1, PK14462.1, PK14463.1_3, PK14464.1, PK14470.1, PK14470.2_3, PK14470.2_4, PK14470.4, PK14473.2_3, PK14475.1, PK14475.1_2, PK14475.1_3, PK14475.1_4, PK14479.1, PK14481.1, PK14482.1, PK14488.1,
PK14488.2, PK14493.1, PK14500.1, PK14502.1_2, PK14502.1_3, PK14502.1_5, PK14506.1_4, PK14507.1, PK14508.1_2, PK14514.2, PK14514.3, PK14517.1_2, PK14522.1_2, PK14522.1_3, PK14533.1, PK14544.1_2, PK14545.1, PK14548.1_4, PK14548.1_40, PK14554.1, PK14558.1, PK14560.1, PK14560.1_2, PK14561.1_3, PK14563.1,
PK14564.1_2, PK14564.2, PK14564.5, PK14564.6, PK14568.1, PK14568.1_3, PK14569.1_2, PK14571.1, PK14572.1, PK14572.1_2, PK14576.1, PK14581.2, PK14581.2_3, PK14589.1_2, PK14595.1, PK14599.1, PK14599.1_2, PK14601.1, PK14605.1, PK14609.1_2, PK14613.1, PK14626.1, PK14627.1, PK14629.1_3, PK14629.2,
PK14633.1_5, PK14634.1, PK14634.1_2, PK14638.1_2, PK14638.1_4, PK14639.1, PK14639.1_2, PK14641.1_5, PK14641.2, PK14643.1_3, PK14644.1_3, PK14649.1_3, PK14653.1, PK14657.1, PK14661.1, PK14661.1_2, PK14667.1, PK14668.1, PK14673.1_3, PK14673.1_6, PK14676.1, PK14679.1, PK14684.4_2, PK14695.1, PK14698.2,
PK14699.1, PK14700.1, PK14700.1_3, PK14700.4, PK14702.1, PK14704.1, PK14705.1_2, PK14716.1_2, PK14718.1_2, PK14719.1, PK14719.1_2, PK14722.1, PK14722.2, PK14726.1, PK14726.2, PK14726.3, PK14727.1, PK14728.1, PK14728.1_2, PK14736.1, PK14745.2, PK14745.3, PK14753.1, PK14753.1_2, PK14753.1_3,
PK14756.2_5, PK14756.2_6, PK14756.2_8, PK14756.3, PK14756.4, PK14756.4_2, PK14756.4_3, PK14756.5, PK14756.5_2, PK14756.5_4, PK14766.1_2, PK14766.1_3, PK14779.1, PK14790.1_2, PK14791.1_2, PK14791.2, PK14791.3, PK14792.1, PK14798.1, PK14802.1, PK14805.1_2, PK14806.1, PK14808.1, PK14809.1, PK14819.1_2,
PK14819.1_3, PK14819.2, PK14823.1_2, PK14825.1, PK14825.2, PK14841.1, PK14844.2_3, PK14844.2_4, PK14847.1, PK14848.1, PK14848.1_4, PK14853.1, PK14855.1, PK14860.1, PK14861.1_2, PK14865.1, PK14870.1, PK14871.1, PK14871.1_2, PK14872.1_2, PK14872.1_3, PK14872.1_5, PK14874.1, PK14877.1, PK14878.1_3,
PK14879.1, PK14883.1, PK14892.1, PK14892.1_2, PK14895.1_2, PK14897.1, PK14900.1, PK14901.1, PK14903.1_3, PK14903.1_4, PK14903.2_2, PK14904.1_2, PK14911.1_3, PK14915.1, PK14926.1_2, PK14926.2_2, PK14932.1, PK14932.1_2, PK14933.1_2, PK14935.1, PK14938.1, PK14942.1, PK14942.1_2, PK14947.2_6, PK14951.1,
PK14957.1_2, PK14960.1, PK14963.1, PK14967.1, PK14968.1_2, PK14970.1, PK14970.1_2, PK14970.1_3, PK14971.1, PK14975.2, PK14975.2_3, PK14976.1, PK14985.1, PK14991.1, PK14995.1, PK15006.1_2, PK15007.1, PK15010.1, PK15010.1_2, PK15010.1_3, PK15011.1, PK15017.2, PK15017.2_2, PK15017.5, PK15017.5_2,
PK15019.1_2, PK15019.1_3, PK15022.1, PK15026.1, PK15027.1, PK15030.1, PK15031.1, PK15032.1_3, PK15033.1_6, PK15033.2, PK15049.1, PK15056.1, PK15058.1_2, PK15059.1_3, PK15060.1, PK15061.2, PK15065.1, PK15066.1_4, PK15066.2_4, PK15068.1_2, PK15071.1, PK15076.1_6, PK15085.1, PK15092.6, PK15094.1,
PK15097.1_2, PK15099.1_2, PK15099.2, PK15101.1, PK15101.1_2, PK15101.2_2, PK15102.1, PK15112.1, PK15112.1_2, PK15116.1, PK15116.2, PK15120.1_3, PK15121.1, PK15124.1, PK15136.1, PK15136.1_2, PK15142.1, PK15146.1_2, PK15146.1_4, PK15146.2, PK15146.3, PK15147.1, PK15149.1_2, PK15149.1_3, PK15152.1_2,
PK15158.2, PK15159.1_3, PK15161.2, PK15165.1, PK15165.1_4, PK15169.1, PK15171.1, PK15174.1, PK15175.1, PK15176.1_2, PK15179.1_2, PK15180.1, PK15181.1, PK15181.1_2, PK15182.1, PK15186.3, PK15186.3_2, PK15190.2, PK15193.1, PK15195.1_3, PK15195.2_2, PK15202.1, PK15204.1_2, PK15205.1, PK15209.1,
PK15210.1_3, PK15213.1_2, PK15213.1_3, PK15220.1_2, PK15228.1, PK15233.1, PK15235.1, PK15240.1_3, PK15244.1, PK15244.1_2, PK15253.1, PK15254.1, PK15254.1_2, PK15255.1, PK15255.1_2, PK15256.1, PK15256.1_2, PK15260.1, PK15260.1_2, PK15266.1, PK15266.2, PK15270.1, PK15271.1, PK15272.1, PK15286.1_2,
PK15290.1, PK15297.1, PK15297.1_2, PK15298.1, PK15307.1, PK15310.1_2, PK15310.1_3, PK15310.1_4, PK15311.1_2, PK15311.1_3, PK15311.2_2, PK15311.2_3, PK15313.1, PK15322.1, PK15323.1_3, PK15323.2_4, PK15326.1, PK15326.2, PK15328.1, PK15329.1, PK15331.1, PK15331.1_2, PK15337.1, PK15338.1, PK15339.2,
PK15339.2_2, PK15340.1_2, PK15341.1_2, PK15341.2, PK15342.1, PK15345.1, PK15345.1_2, PK15351.1, PK15351.1_2, PK15351.2, PK15351.2_2, PK15351.4, PK15351.4_2, PK15355.1, PK15357.1_2, PK15358.1, PK15360.1_2, PK15360.2_2, PK15368.1_2, PK15368.1_3, PK15369.1, PK15369.1_3, PK15369.2, PK15376.1, PK15376.1_2,
PK15379.1, PK15379.1_2, PK15384.1, PK15388.2, PK15390.1_5, PK15398.1_2, PK15405.1, PK15410.1_2, PK15412.1, PK15416.1_4, PK15416.2_2, PK15417.1, PK15420.1_2, PK15421.1, PK15422.1_2, PK15425.2, PK15429.1, PK15443.2_2, PK15443.2_3, PK15444.1, PK15445.1, PK15446.1_2, PK15454.1, PK15454.2, PK15462.2,
PK15462.2_2, PK15462.4, PK15462.4_2, PK15462.5, PK15462.5_2, PK15462.5_3, PK15462.6, PK15465.2, PK15469.1, PK15471.1, PK15471.1_2, PK15478.3, PK15482.1, PK15486.1, PK15486.1_2, PK15491.1_6, PK15491.2_5, PK15492.2, PK15493.1, PK15495.1, PK15495.2, PK15495.2_5, PK15499.1, PK15501.1_2, PK15502.1_2,
PK15505.1_4, PK15505.2_2, PK15507.1, PK15511.1, PK15513.1_2, PK15513.1_3, PK15515.1, PK15515.1_2, PK15520.1, PK15535.1_3, PK15541.1, PK15544.1_4, PK15549.1, PK15558.1, PK15558.1_2, PK15560.1, PK15561.1_3, PK15561.1_4, PK15563.1, PK15564.1_3, PK15568.2, PK15569.1, PK15571.1, PK15571.1_2, PK15571.2,
PK15571.2_2, PK15581.1_2, PK15581.1_3, PK15582.1, PK15582.2_3, PK15584.1_3, PK15587.1_2, PK15592.1_2, PK15595.1, PK15600.1_2, PK15600.1_3, PK15600.1_4, PK15602.1, PK15604.1, PK15604.1_2, PK15608.1, PK15608.1_2, PK15612.1, PK15613.1, PK15614.1, PK15614.1_2, PK15618.1, PK15621.1, PK15623.1, PK15624.1,
PK15629.1_2, PK15629.3_3, PK15646.1, PK15647.1_2, PK15648.1, PK15648.1_2, PK15651.1, PK15652.1, PK15658.1, PK15658.2, PK15659.1, PK15659.1_2, PK15667.1, PK15671.1_2, PK15672.1, PK15675.1_2, PK15677.1_2, PK15683.1, PK15687.1, PK15688.1_2, PK15691.2, PK15691.3, PK15691.4, PK15694.1_2, PK15695.1_2,
PK15695.1_3, PK15703.1_3, PK15704.2, PK15705.1, PK15714.2_2, PK15714.2_3, PK15714.2_4, PK15716.1, PK15716.1_2, PK15717.1_4, PK15722.1, PK15727.1, PK15730.1, PK15730.1_2, PK15738.2_10, PK15750.1, PK15766.1_2, PK15770.1_3, PK15770.1_4, PK15770.1_5, PK15770.1_6, PK15773.1, PK15775.1, PK15775.1_2, PK15778.1_6,
PK15778.1_7, PK15780.1, PK15780.1_2, PK15780.2, PK15783.1, PK15784.1, PK15787.1_2, PK15788.1, PK15788.1_2, PK15792.1_2, PK15795.1_2, PK15795.2_2, PK15799.1, PK15803.1, PK15805.1_5, PK15811.1_3, PK15812.1_2, PK15814.1, PK15821.1_2, PK15821.1_3, PK15825.1, PK15825.1_2, PK15826.1, PK15826.1_2, PK15834.1_2,
PK15834.1_3, PK15834.2_2, PK15834.2_3, PK15835.1, PK15839.1_2, PK15841.1, PK15842.1, PK15843.1, PK15851.1, PK15851.1_2, PK15853.1, PK15857.2_2, PK15858.1, PK15863.1_2, PK15863.1_4, PK15869.1, PK15871.1, PK15874.1_5, PK15879.1, PK15879.1_2, PK15879.1_3, PK15886.1, PK15886.1_2, PK15889.2, PK15895.1_2,
PK15900.1, PK15900.2, PK15900.2_2, PK15903.2_2, PK15904.1_2, PK15907.1_2, PK15909.1, PK15915.1, PK15918.1, PK15922.2, PK15928.1_3, PK15928.5, PK15929.1, PK15931.1_2, PK15938.1, PK15939.1, PK15944.1, PK15950.1, PK15951.1, PK15955.1, PK15957.1, PK15957.1_2, PK15959.1, PK15959.1_2, PK15962.1_2,
PK15962.2, PK15964.1_3, PK15964.1_4, PK15969.1, PK15972.1, PK15973.1, PK15978.1_4, PK15978.1_6, PK15978.1_9, PK15978.2_2, PK15978.3_2, PK15978.3_4, PK15981.1_3, PK15981.1_6, PK15991.1, PK15998.1, PK15998.1_2, PK15999.1, PK16003.1, PK16004.1, PK16007.1_2, PK16007.2_2, PK16015.1, PK16015.1_3, PK16022.1,
PK16033.1_2, PK16033.1_3, PK16035.1_2, PK16035.2, PK16037.1_2, PK16039.1_2, PK16044.1, PK16050.1_3, PK16052.1_2, PK16061.1, PK16061.1_2, PK16062.1, PK16064.1, PK16064.2, PK16068.1, PK16071.1, PK16073.1_23, PK16073.1_9, PK16083.1_2, PK16083.1_3, PK16083.1_4, PK16086.1_2, PK16089.1, PK16089.1_2, PK16090.1_2,
PK16093.1_4, PK16094.1_2, PK16096.1, PK16104.1, PK16124.1, PK16128.1, PK16128.1_2, PK16130.1, PK16134.1, PK16139.1, PK16140.1, PK16146.1, PK16147.1, PK16148.1, PK16148.1_2, PK16152.2, PK16156.1, PK16160.1, PK16165.1, PK16172.1_3, PK16175.1_3, PK16175.1_5, PK16175.2, PK16177.1_2, PK16177.1_3,
PK16178.1_2, PK16180.1_2, PK16182.1_2, PK16182.1_3, PK16183.1_3, PK16183.1_4, PK16185.1, PK16185.1_3, PK16186.1, PK16189.1_2, PK16189.1_3, PK16193.1_2, PK16195.1_2, PK16196.1_2, PK16196.1_3, PK16196.1_4, PK16196.1_5, PK16197.3_2, PK16200.1_3, PK16200.1_4, PK16202.1, PK16203.1, PK16203.1_4, PK16205.2, PK16206.1,
PK16211.1, PK16214.1, PK16218.1, PK16218.2, PK16220.1, PK16223.1_2, PK16224.1, PK16225.1_3, PK16230.1, PK16231.1_2, PK16231.1_3, PK16231.1_4, PK16241.1_2, PK16241.1_3, PK16241.3_2, PK16241.3_3, PK16241.9, PK16241.9_2, PK16242.1, PK16248.1, PK16248.1_2, PK16250.1, PK16250.1_2, PK16250.1_3, PK16250.3_14,
PK16250.3_16, PK16250.3_20, PK16250.3_6, PK16250.4_12, PK16250.4_15, PK16250.4_4, PK16250.4_6, PK16250.4_7, PK16252.1, PK16256.1_3, PK16259.2, PK16259.2_2, PK16262.1, PK16265.1, PK16270.1, PK16273.1_3, PK16273.3, PK16275.1, PK16275.1_2, PK16276.1, PK16276.1_2, PK16282.1_2, PK16286.1, PK16286.1_2, PK16291.1,
PK16291.1_2, PK16293.1, PK16297.1, PK16299.1_146, PK16299.1_148, PK16299.1_155, PK16299.1_179, PK16299.1_19, PK16299.1_195, PK16299.1_234, PK16299.1_239, PK16299.1_244, PK16299.1_256, PK16299.1_264, PK16299.1_270, PK16299.1_271, PK16299.1_279, PK16299.1_293, PK16299.1_328, PK16299.1_344, PK16299.1_358, PK16299.1_374, PK16299.1_378, PK16299.1_9, PK16302.1,
PK16304.1, PK16309.1, PK16313.1, PK16315.1_2, PK16320.1, PK16323.1_4, PK16331.1, PK16335.1, PK16343.1, PK16352.1_3, PK16352.2, PK16356.1, PK16356.1_2, PK16356.2, PK16356.2_2, PK16356.3, PK16356.3_2, PK16358.1, PK16359.1, PK16364.1, PK16365.1, PK16374.1, PK16378.1, PK16378.1_2, PK16378.3,
PK16378.5, PK16378.5_2, PK16379.1_4, PK16380.1_4, PK16382.1, PK16389.1, PK16391.1, PK16400.1, PK16403.1_3, PK16409.1, PK16409.1_2, PK16415.1, PK16415.1_2, PK16421.12, PK16421.12_2, PK16421.12_3, PK16421.12_4, PK16421.12_5, PK16421.12_6, PK16421.12_8, PK16421.5_2, PK16421.5_3, PK16421.5_4, PK16421.5_7, PK16421.5_9,
PK16421.6_2, PK16423.1, PK16423.2, PK16423.2_2, PK16423.2_3, PK16424.1_3, PK16426.1_2, PK16428.1, PK16429.1, PK16431.1, PK16435.1, PK16435.1_3, PK16436.1, PK16436.1_2, PK16440.1, PK16444.1, PK16445.1, PK16445.1_2, PK16448.1_2, PK16448.1_3, PK16448.2_3, PK16448.2_4, PK16455.1_3, PK16455.2, PK16456.1

Regulon: PK03443.1 targets
